# Cagra.1202s0012 targets (part 2 of 4)

Organism: Capsella grandiflora
Source: PlantRegMap
Method: promoter scan with the factor's binding motif, no further support

Genes with the motif in their promoter, continued:
Cagra.6493s0001 Cagra.0133s0085 Cagra.2675s0005 Cagra.1561s0028 Cagra.2694s0002 Cagra.3706s0005 Cagra.11216s0003 Cagra.0706s0006 Cagra.1504s0046 Cagra.1914s0031 Cagra.0568s0051 Cagra.6677s0006 Cagra.0007s0074 Cagra.7526s0023 Cagra.1361s0010 Cagra.0007s0011 Cagra.2968s0015 Cagra.1725s0105 Cagra.4396s0017 Cagra.1671s0342 Cagra.0154s0036 Cagra.1383s0034 Cagra.0096s0045 Cagra.4091s0027 Cagra.24049s0006
Cagra.2494s0004 Cagra.9536s0025 Cagra.4169s0009 Cagra.0456s0012 Cagra.0248s0015 Cagra.4006s0007 Cagra.2007s0035 Cagra.3823s0025 Cagra.3807s0002 Cagra.5954s0018 Cagra.7623s0005 Cagra.0277s0004 Cagra.0007s0089 Cagra.0897s0007 Cagra.7974s0006 Cagra.0690s0031 Cagra.3356s0072 Cagra.0487s0012 Cagra.2515s0058 Cagra.0846s0025 Cagra.2897s0014 Cagra.0083s0009 Cagra.0925s0044 Cagra.0751s0007 Cagra.2197s0032
Cagra.1508s0172 Cagra.1671s0401 Cagra.1822s0035 Cagra.0799s0021 Cagra.1361s0015 Cagra.0925s0079 Cagra.0568s0236 Cagra.1952s0001 Cagra.10085s0002 Cagra.1131s0011 Cagra.5627s0001 Cagra.2356s0006 Cagra.3434s0001 Cagra.1642s0108 Cagra.1968s0142 Cagra.3790s0007 Cagra.0824s0043 Cagra.2935s0008 Cagra.17944s0002 Cagra.8005s0026 Cagra.0926s0081 Cagra.1671s0060 Cagra.2281s0023 Cagra.0202s0057 Cagra.7786s0007
Cagra.2315s0012 Cagra.1718s0019 Cagra.0690s0029 Cagra.5494s0003 Cagra.0352s0017 Cagra.0007s0066 Cagra.0664s0080 Cagra.0338s0024 Cagra.7410s0002 Cagra.7254s0011 Cagra.0202s0005 Cagra.4686s0013 Cagra.2350s0036 Cagra.1671s0294 Cagra.1194s0055 Cagra.1569s0021 Cagra.1226s0085 Cagra.0891s0046 Cagra.11546s0003 Cagra.0917s0050 Cagra.5059s0007 Cagra.0301s0010 Cagra.1535s0005 Cagra.1953s0004 Cagra.15036s0011
Cagra.0821s0001 Cagra.0026s0039 Cagra.0534s0024 Cagra.0802s0007 Cagra.3346s0023 Cagra.0450s0030 Cagra.1365s0118 Cagra.0757s0005 Cagra.2897s0018 Cagra.0114s0028 Cagra.0799s0011 Cagra.1202s0003 Cagra.0248s0051 Cagra.4554s0002 Cagra.0090s0006 Cagra.0664s0019 Cagra.1891s0017 Cagra.3344s0003 Cagra.4686s0002 Cagra.3474s0011 Cagra.2637s0013 Cagra.6624s0024 Cagra.0391s0004 Cagra.1062s0054 Cagra.7786s0010
Cagra.1725s0134 Cagra.1194s0032 Cagra.10304s0003 Cagra.4243s0004 Cagra.0799s0091 Cagra.1225s0109 Cagra.0568s0142 Cagra.0888s0016 Cagra.0255s0022 Cagra.2858s0007 Cagra.0179s0012 Cagra.0248s0089 Cagra.1891s0027 Cagra.3373s0057 Cagra.4084s0004 Cagra.0605s0082 Cagra.13768s0004 Cagra.2181s0007 Cagra.3519s0020 Cagra.7526s0030 Cagra.0926s0051 Cagra.8287s0007 Cagra.3514s0007 Cagra.2350s0092 Cagra.13489s0002
Cagra.1125s0012 Cagra.1508s0105 Cagra.6622s0015 Cagra.3745s0021 Cagra.6357s0004 Cagra.0147s0055 Cagra.4553s0022 Cagra.2519s0022 Cagra.1626s0055 Cagra.1626s0021 Cagra.0887s0011 Cagra.1008s0003 Cagra.2129s0014 Cagra.2935s0018 Cagra.1968s0102 Cagra.2117s0053 Cagra.5118s0049 Cagra.2238s0087 Cagra.1642s0015 Cagra.0534s0007 Cagra.1597s0002 Cagra.12206s0013 Cagra.1671s0011 Cagra.0133s0113 Cagra.0608s0005
Cagra.4003s0048 Cagra.1365s0062 Cagra.1562s0020 Cagra.10221s0014 Cagra.0133s0048 Cagra.1317s0052 Cagra.0716s0058 Cagra.3802s0006 Cagra.0952s0001 Cagra.7254s0015 Cagra.8940s0001 Cagra.2636s0013 Cagra.0090s0014 Cagra.2968s0002 Cagra.8415s0001 Cagra.23828s0002 Cagra.1772s0013 Cagra.1085s0008 Cagra.6704s0002 Cagra.1361s0054 Cagra.0534s0017 Cagra.2991s0030 Cagra.10399s0001 Cagra.0187s0001 Cagra.2197s0020
Cagra.0568s0086 Cagra.1031s0001 Cagra.21735s0002 Cagra.1961s0059 Cagra.9801s0007 Cagra.2381s0013 Cagra.0834s0051 Cagra.0430s0004 Cagra.2261s0012 Cagra.2281s0018 Cagra.1968s0078 Cagra.4894s0020 Cagra.2151s0002 Cagra.7167s0011 Cagra.2774s0007 Cagra.1361s0027 Cagra.0228s0026 Cagra.0154s0021 Cagra.0114s0075 Cagra.3501s0054 Cagra.2175s0009 Cagra.2104s0011 Cagra.0568s0188 Cagra.3166s0049 Cagra.2961s0039
Cagra.0802s0009 Cagra.2240s0007 Cagra.1317s0051 Cagra.0096s0023 Cagra.0844s0029 Cagra.0173s0014 Cagra.2179s0047 Cagra.2848s0010 Cagra.2783s0003 Cagra.0255s0026 Cagra.21986s0004 Cagra.9781s0007 Cagra.0380s0010 Cagra.2471s0036 Cagra.0096s0071 Cagra.2236s0017 Cagra.0917s0031 Cagra.5557s0005 Cagra.0917s0035 Cagra.0114s0022 Cagra.4395s0091 Cagra.0133s0123 Cagra.1378s0002 Cagra.0906s0017 Cagra.1671s0048
Cagra.7526s0006 Cagra.7865s0022 Cagra.2111s0004 Cagra.1618s0011 Cagra.0897s0013 Cagra.16662s0003 Cagra.3675s0017 Cagra.11216s0005 Cagra.5650s0005 Cagra.10149s0001 Cagra.26706s0001 Cagra.1671s0364 Cagra.1695s0002 Cagra.0925s0053 Cagra.0906s0003 Cagra.2192s0010 Cagra.0779s0014 Cagra.7458s0011 Cagra.2836s0002 Cagra.0578s0034 Cagra.3807s0035 Cagra.0568s0070 Cagra.1838s0004 Cagra.1535s0009 Cagra.5414s0002
Cagra.6942s0035 Cagra.2240s0045 Cagra.2281s0019 Cagra.0244s0001 Cagra.1961s0041 Cagra.6207s0001 Cagra.1725s0140 Cagra.0876s0028 Cagra.0925s0024 Cagra.4290s0006 Cagra.1226s0065 Cagra.1383s0010 Cagra.0690s0022 Cagra.1742s0015 Cagra.1822s0018 Cagra.8477s0012 Cagra.0535s0001 Cagra.9070s0001 Cagra.0551s0045 Cagra.0338s0008 Cagra.5070s0003 Cagra.2925s0048 Cagra.1202s0009 Cagra.0147s0072 Cagra.0799s0105
Cagra.3138s0011 Cagra.0917s0080 Cagra.0147s0013 Cagra.0133s0014 Cagra.1725s0010 Cagra.2622s0004 Cagra.6496s0001 Cagra.0495s0070 Cagra.1262s0002 Cagra.3823s0018 Cagra.12003s0001 Cagra.2236s0011 Cagra.0897s0073 Cagra.4091s0021 Cagra.11458s0001 Cagra.1372s0023 Cagra.1226s0105 Cagra.5163s0009 Cagra.5862s0012 Cagra.3138s0007 Cagra.2300s0004 Cagra.9245s0001 Cagra.0263s0015 Cagra.3474s0018 Cagra.10221s0007
Cagra.16111s0003 Cagra.0255s0001 Cagra.2428s0010 Cagra.1062s0044 Cagra.8005s0003 Cagra.0193s0002 Cagra.18069s0001 Cagra.6594s0010 Cagra.0926s0086 Cagra.0568s0170 Cagra.0147s0046 Cagra.3055s0004 Cagra.1957s0011 Cagra.3745s0019 Cagra.15018s0003 Cagra.0062s0027 Cagra.0796s0001 Cagra.4648s0002 Cagra.4354s0002 Cagra.2238s0092 Cagra.1261s0014 Cagra.2117s0003 Cagra.0448s0044 Cagra.6677s0005 Cagra.8563s0001
Cagra.1268s0012 Cagra.2848s0023 Cagra.0926s0089 Cagra.0568s0130 Cagra.2306s0006 Cagra.5641s0046 Cagra.1822s0031 Cagra.4395s0172 Cagra.0716s0011 Cagra.0133s0036 Cagra.2848s0031 Cagra.7167s0007 Cagra.6011s0010 Cagra.7094s0005 Cagra.2315s0003 Cagra.2925s0016 Cagra.0716s0057 Cagra.5647s0003 Cagra.0239s0049 Cagra.0402s0025 Cagra.0094s0030 Cagra.1365s0051 Cagra.2197s0013 Cagra.1961s0090 Cagra.9801s0012
Cagra.2175s0029 Cagra.1365s0127 Cagra.4395s0076 Cagra.0147s0044 Cagra.26677s0001 Cagra.9501s0012 Cagra.0114s0071 Cagra.1043s0038 Cagra.10304s0018 Cagra.0876s0029 Cagra.13749s0002 Cagra.1508s0016 Cagra.0154s0014 Cagra.9680s0001 Cagra.0612s0072 Cagra.7242s0005 Cagra.0050s0115 Cagra.1671s0363 Cagra.0664s0027 Cagra.8986s0002 Cagra.0891s0098 Cagra.16070s0004 Cagra.20997s0002 Cagra.3501s0066 Cagra.9616s0006
Cagra.0402s0081 Cagra.4845s0012 Cagra.16778s0003 Cagra.3166s0001 Cagra.11502s0005 Cagra.4243s0002 Cagra.0753s0010 Cagra.0635s0023 Cagra.1085s0025 Cagra.1361s0007 Cagra.2913s0003 Cagra.3501s0079 Cagra.0567s0016 Cagra.3775s0001 Cagra.6757s0002 Cagra.2350s0107 Cagra.3132s0020 Cagra.3527s0064 Cagra.1533s0002 Cagra.2350s0055 Cagra.0779s0007 Cagra.0716s0070 Cagra.4222s0014 Cagra.3527s0029 Cagra.1317s0046
Cagra.0434s0039 Cagra.0946s0044 Cagra.0338s0002 Cagra.5647s0014 Cagra.2151s0005 Cagra.10339s0001 Cagra.4610s0002 Cagra.23565s0007 Cagra.0914s0017 Cagra.1655s0012 Cagra.2238s0077 Cagra.0799s0057 Cagra.0447s0002 Cagra.6133s0002 Cagra.1317s0037 Cagra.3474s0003 Cagra.0570s0019 Cagra.0751s0014 Cagra.0897s0038 Cagra.2460s0014 Cagra.22732s0001 Cagra.1838s0028 Cagra.2641s0021 Cagra.1725s0088 Cagra.6034s0005
Cagra.3373s0026 Cagra.1398s0045 Cagra.2238s0065 Cagra.2623s0002 Cagra.0239s0025 Cagra.6952s0019 Cagra.1383s0059 Cagra.0084s0074 Cagra.4396s0003 Cagra.1372s0011 Cagra.1934s0001 Cagra.12696s0004 Cagra.4395s0217 Cagra.1984s0001 Cagra.5249s0015 Cagra.1110s0003 Cagra.24760s0001 Cagra.0001s0012 Cagra.7862s0001 Cagra.4352s0001 Cagra.1707s0011 Cagra.3696s0005 Cagra.0812s0020 Cagra.16435s0003 Cagra.0664s0038
Cagra.0456s0010 Cagra.0805s0005 Cagra.0568s0162 Cagra.1085s0042 Cagra.3756s0013 Cagra.4091s0004 Cagra.1225s0043 Cagra.0255s0041 Cagra.0316s0043 Cagra.10427s0018 Cagra.3976s0005 Cagra.7852s0001 Cagra.0216s0017 Cagra.2374s0053 Cagra.0716s0033 Cagra.12076s0009 Cagra.0483s0075 Cagra.0779s0008 Cagra.0147s0053 Cagra.0050s0072 Cagra.1504s0013 Cagra.3501s0154 Cagra.1981s0003 Cagra.2098s0038 Cagra.0834s0048
Cagra.21079s0006 Cagra.2350s0014 Cagra.7320s0003 Cagra.23907s0015 Cagra.2481s0017 Cagra.1761s0002 Cagra.3501s0060 Cagra.0301s0101 Cagra.0834s0041 Cagra.0605s0104 Cagra.2629s0007 Cagra.0799s0103 Cagra.1226s0029 Cagra.0084s0064 Cagra.9553s0009 Cagra.0551s0017 Cagra.1336s0019 Cagra.13768s0011 Cagra.0050s0046 Cagra.4396s0027 Cagra.1361s0072 Cagra.0824s0004 Cagra.4003s0006 Cagra.1226s0026 Cagra.4247s0017
Cagra.3706s0016 Cagra.3375s0002 Cagra.0701s0002 Cagra.4694s0010 Cagra.0613s0006 Cagra.9128s0002 Cagra.4290s0005 Cagra.2584s0008 Cagra.0596s0024 Cagra.8153s0007 Cagra.0096s0090 Cagra.1062s0053 Cagra.0917s0024 Cagra.0897s0021 Cagra.4063s0004 Cagra.6748s0004 Cagra.0805s0022 Cagra.0456s0002 Cagra.3954s0035 Cagra.1398s0041 Cagra.23502s0005 Cagra.6066s0008 Cagra.1189s0042 Cagra.0096s0054 Cagra.0891s0049
Cagra.3501s0145 Cagra.0551s0039 Cagra.2991s0037 Cagra.0301s0053 Cagra.4505s0001 Cagra.1136s0015 Cagra.1157s0020 Cagra.2238s0067 Cagra.4539s0001 Cagra.2625s0028 Cagra.4497s0010 Cagra.3641s0021 Cagra.3641s0014 Cagra.0568s0153 Cagra.1671s0261 Cagra.11902s0001 Cagra.23502s0004 Cagra.25428s0001 Cagra.15036s0065 Cagra.5222s0006 Cagra.0301s0041 Cagra.5497s0029 Cagra.1873s0010 Cagra.0906s0026 Cagra.2098s0026
Cagra.2117s0070 Cagra.3501s0080 Cagra.3793s0010 Cagra.2733s0002 Cagra.6400s0001 Cagra.0003s0006 Cagra.1629s0024 Cagra.5742s0010 Cagra.15722s0002 Cagra.4415s0003 Cagra.4153s0011 Cagra.0787s0007 Cagra.3356s0067 Cagra.0334s0018 Cagra.4395s0204 Cagra.1361s0026 Cagra.2204s0006 Cagra.5306s0001 Cagra.0812s0023 Cagra.0007s0027 Cagra.0268s0023 Cagra.1372s0006 Cagra.1671s0386 Cagra.16340s0001 Cagra.2145s0002
Cagra.15158s0008 Cagra.1383s0038 Cagra.1671s0061 Cagra.20583s0001 Cagra.1517s0018 Cagra.1981s0024 Cagra.0568s0009 Cagra.1399s0005 Cagra.0542s0058 Cagra.2692s0030 Cagra.4082s0006 Cagra.0917s0086 Cagra.1968s0132 Cagra.7974s0009 Cagra.4331s0004 Cagra.2776s0008 Cagra.1695s0004 Cagra.1725s0076 Cagra.8367s0003 Cagra.1742s0032 Cagra.0402s0006 Cagra.0684s0046 Cagra.16749s0001 Cagra.2306s0003 Cagra.0110s0012
Cagra.1626s0049 Cagra.1225s0008 Cagra.1125s0011 Cagra.0418s0012 Cagra.2117s0007 Cagra.0268s0013 Cagra.0860s0005 Cagra.7354s0012 Cagra.1561s0045 Cagra.4395s0110 Cagra.6456s0005 Cagra.1211s0009 Cagra.4239s0002 Cagra.10427s0017 Cagra.3262s0028 Cagra.1822s0026 Cagra.0566s0016 Cagra.0434s0008 Cagra.6362s0002 Cagra.2179s0027 Cagra.4190s0016 Cagra.1451s0005 Cagra.11546s0011 Cagra.1036s0026 Cagra.0946s0005
Cagra.1508s0141 Cagra.16070s0003 Cagra.0255s0012 Cagra.1961s0058 Cagra.15876s0001 Cagra.7393s0007 Cagra.0686s0005 Cagra.17108s0001 Cagra.2420s0008 Cagra.4003s0041 Cagra.4082s0007 Cagra.3457s0001 Cagra.6788s0005 Cagra.8472s0001 Cagra.5278s0002 Cagra.1365s0119 Cagra.0917s0008 Cagra.1986s0003 Cagra.27856s0001 Cagra.0084s0044 Cagra.4849s0001 Cagra.2471s0013 Cagra.1078s0011 Cagra.3132s0002 Cagra.4006s0019
Cagra.3166s0009 Cagra.0447s0014 Cagra.0239s0009 Cagra.1365s0052 Cagra.0568s0185 Cagra.0001s0017 Cagra.16749s0002 Cagra.1838s0046 Cagra.1671s0307 Cagra.3744s0003 Cagra.10198s0002 Cagra.2826s0005 Cagra.0179s0021 Cagra.12252s0001 Cagra.9490s0010 Cagra.1642s0078 Cagra.7993s0013 Cagra.2991s0004 Cagra.0596s0063 Cagra.0897s0009 Cagra.0061s0001 Cagra.0605s0052 Cagra.0117s0005 Cagra.2117s0006 Cagra.0316s0017
Cagra.0448s0007 Cagra.2104s0014 Cagra.0568s0106 Cagra.1632s0031 Cagra.2381s0011 Cagra.6066s0004 Cagra.0402s0070 Cagra.0946s0017 Cagra.3166s0073 Cagra.0062s0035 Cagra.0434s0015 Cagra.1508s0147 Cagra.9217s0028 Cagra.1310s0001 Cagra.1317s0069 Cagra.4290s0019 Cagra.0990s0002 Cagra.2495s0020 Cagra.4006s0031 Cagra.9017s0005 Cagra.1225s0090 Cagra.2098s0062 Cagra.1642s0008 Cagra.0894s0009 Cagra.6942s0015
Cagra.0612s0016 Cagra.6942s0038 Cagra.0120s0002 Cagra.0147s0064 Cagra.3364s0007 Cagra.4011s0006 Cagra.2418s0010 Cagra.4395s0197 Cagra.0255s0017 Cagra.1085s0076 Cagra.10198s0005 Cagra.3782s0020 Cagra.1618s0001 Cagra.0909s0011 Cagra.2231s0018 Cagra.0753s0027 Cagra.4395s0125 Cagra.0684s0007 Cagra.0799s0104 Cagra.3138s0002 Cagra.0402s0013 Cagra.0301s0105 Cagra.2460s0018 Cagra.2527s0006 Cagra.1725s0120
Cagra.1642s0099 Cagra.1036s0020 Cagra.1361s0021 Cagra.1194s0021 Cagra.4858s0001 Cagra.3675s0010 Cagra.0248s0123 Cagra.1226s0091 Cagra.0542s0055 Cagra.0698s0032 Cagra.1361s0061 Cagra.2350s0100 Cagra.2240s0037 Cagra.0316s0022 Cagra.5862s0005 Cagra.0096s0017 Cagra.3432s0011 Cagra.0239s0027 Cagra.1772s0014 Cagra.1004s0009 Cagra.0026s0051 Cagra.1365s0041 Cagra.0179s0008 Cagra.15036s0025 Cagra.5414s0050
Cagra.8005s0002 Cagra.1317s0066 Cagra.0248s0093 Cagra.2407s0003 Cagra.9501s0014 Cagra.2117s0023 Cagra.15822s0017 Cagra.2197s0046 Cagra.4395s0160 Cagra.13923s0008 Cagra.10160s0001 Cagra.0569s0017 Cagra.4006s0018 Cagra.1562s0008 Cagra.15018s0006 Cagra.9568s0002 Cagra.2104s0002 Cagra.0568s0220 Cagra.0993s0111 Cagra.1562s0026 Cagra.1569s0017 Cagra.6152s0006 Cagra.4327s0006 Cagra.2776s0010 Cagra.0239s0059
Cagra.7167s0010 Cagra.0483s0069 Cagra.0824s0102 Cagra.2281s0026 Cagra.1671s0114 Cagra.7053s0005 Cagra.2236s0046 Cagra.0483s0076 Cagra.1822s0002 Cagra.1968s0152 Cagra.2007s0025 Cagra.5222s0002 Cagra.0751s0001 Cagra.4195s0002 Cagra.1642s0062 Cagra.1597s0012 Cagra.6160s0007 Cagra.3641s0011 Cagra.1004s0003 Cagra.3501s0096 Cagra.2552s0006 Cagra.0157s0013 Cagra.0402s0065 Cagra.4694s0001 Cagra.1226s0104
Cagra.0248s0077 Cagra.4909s0013 Cagra.1838s0002 Cagra.2925s0041 Cagra.2418s0025 Cagra.3517s0018 Cagra.0569s0010 Cagra.0824s0107 Cagra.6133s0037 Cagra.2654s0001 Cagra.1671s0222 Cagra.11292s0001 Cagra.1249s0011 Cagra.1360s0004 Cagra.6657s0002 Cagra.1917s0019 Cagra.1629s0040 Cagra.0568s0196 Cagra.2179s0036 Cagra.0751s0030 Cagra.1189s0005 Cagra.1451s0018 Cagra.3641s0004 Cagra.2961s0032 Cagra.7102s0003
Cagra.2848s0007 Cagra.3542s0005 Cagra.1232s0004 Cagra.3696s0012 Cagra.1194s0036 Cagra.17308s0002 Cagra.4396s0040 Cagra.0998s0013 Cagra.4205s0001 Cagra.0629s0009 Cagra.0003s0039 Cagra.3501s0075 Cagra.2064s0007 Cagra.2654s0011 Cagra.1702s0002 Cagra.2991s0053 Cagra.4082s0024 Cagra.1383s0075 Cagra.2495s0018 Cagra.14419s0001 Cagra.4031s0026 Cagra.2306s0030 Cagra.3954s0005 Cagra.0946s0008 Cagra.1822s0052
Cagra.8287s0006 Cagra.4553s0034 Cagra.4894s0021 Cagra.3182s0001 Cagra.9217s0005 Cagra.1504s0064 Cagra.1036s0068 Cagra.5249s0014 Cagra.16943s0005 Cagra.6254s0016 Cagra.1225s0016 Cagra.3823s0015 Cagra.0578s0017 Cagra.0753s0013 Cagra.0133s0071 Cagra.10840s0023 Cagra.0716s0075 Cagra.0664s0082 Cagra.19572s0002 Cagra.1225s0126 Cagra.4044s0003 Cagra.0265s0002 Cagra.5954s0010 Cagra.0026s0075 Cagra.2925s0039
Cagra.0566s0020 Cagra.5476s0001 Cagra.0799s0110 Cagra.15490s0002 Cagra.4191s0001 Cagra.0114s0058 Cagra.7242s0001 Cagra.2027s0009 Cagra.0909s0003 Cagra.0897s0020 Cagra.8440s0001 Cagra.2637s0004 Cagra.3356s0083 Cagra.1085s0030 Cagra.2925s0047 Cagra.1365s0113 Cagra.0998s0005 Cagra.0007s0075 Cagra.0753s0035 Cagra.1361s0042 Cagra.1262s0003 Cagra.0483s0064 Cagra.4011s0005 Cagra.0917s0028 Cagra.4243s0023
Cagra.0891s0066 Cagra.6165s0002 Cagra.5224s0006 Cagra.3356s0057 Cagra.2471s0005 Cagra.2629s0002 Cagra.0596s0057 Cagra.1261s0007 Cagra.13365s0006 Cagra.5641s0036 Cagra.3474s0013 Cagra.4877s0001 Cagra.28253s0002 Cagra.1013s0001 Cagra.0568s0012 Cagra.0690s0039 Cagra.10304s0004 Cagra.1036s0018 Cagra.2662s0006 Cagra.3434s0008 Cagra.16178s0001 Cagra.2653s0001 Cagra.1681s0030 Cagra.0824s0042 Cagra.0430s0036
Cagra.0917s0043 Cagra.2515s0073 Cagra.1561s0063 Cagra.3467s0055 Cagra.11026s0006 Cagra.12076s0015 Cagra.4622s0004 Cagra.2171s0005 Cagra.1725s0094 Cagra.0664s0075 Cagra.1036s0045 Cagra.0569s0027 Cagra.0618s0004 Cagra.0946s0033 Cagra.6677s0002 Cagra.8248s0004 Cagra.1659s0015 Cagra.4845s0013 Cagra.0402s0038 Cagra.0578s0006 Cagra.0824s0022 Cagra.3675s0009 Cagra.7526s0011 Cagra.2515s0001 Cagra.13056s0009
Cagra.0134s0011 Cagra.1954s0009 Cagra.0389s0007 Cagra.4491s0003 Cagra.3745s0016 Cagra.1561s0030 Cagra.0686s0070 Cagra.0537s0014 Cagra.18223s0001 Cagra.0690s0058 Cagra.1658s0001 Cagra.1671s0115 Cagra.0821s0004 Cagra.0736s0002 Cagra.0612s0088 Cagra.0891s0045 Cagra.1036s0007 Cagra.0531s0014 Cagra.2175s0017 Cagra.1725s0103 Cagra.4909s0024 Cagra.1707s0021 Cagra.2179s0046 Cagra.0050s0057 Cagra.6952s0020
Cagra.3264s0005 Cagra.0084s0035 Cagra.0612s0001 Cagra.0860s0004 Cagra.12607s0002 Cagra.0301s0050 Cagra.16484s0001 Cagra.5105s0003 Cagra.0690s0033 Cagra.2240s0049 Cagra.0925s0032 Cagra.2175s0023 Cagra.0578s0002 Cagra.1671s0356 Cagra.4395s0136 Cagra.2261s0005 Cagra.2925s0012 Cagra.7888s0006 Cagra.0239s0058 Cagra.11199s0001 Cagra.0993s0043 Cagra.2981s0001 Cagra.3489s0005 Cagra.0434s0036 Cagra.2350s0098
Cagra.1671s0134 Cagra.1085s0043 Cagra.0684s0003 Cagra.4085s0003 Cagra.0594s0001 Cagra.2197s0008 Cagra.1718s0011 Cagra.3545s0008 Cagra.19572s0001 Cagra.2766s0001 Cagra.1671s0120 Cagra.0664s0044 Cagra.6942s0030 Cagra.2925s0031 Cagra.23907s0001 Cagra.8309s0001 Cagra.0004s0027 Cagra.0568s0237 Cagra.3427s0001 Cagra.1390s0019 Cagra.4909s0003 Cagra.4395s0039 Cagra.0799s0075 Cagra.0096s0028 Cagra.2913s0006
Cagra.8164s0001 Cagra.3631s0004 Cagra.5224s0007 Cagra.2007s0037 Cagra.1822s0065 Cagra.24395s0004 Cagra.0568s0035 Cagra.0114s0052 Cagra.4003s0037 Cagra.2252s0009 Cagra.2438s0042 Cagra.1595s0029 Cagra.0043s0017 Cagra.1508s0117 Cagra.2991s0018 Cagra.4553s0011 Cagra.4396s0059 Cagra.1365s0033 Cagra.6757s0001 Cagra.16771s0001 Cagra.9380s0002 Cagra.2238s0009 Cagra.0301s0027 Cagra.3678s0006 Cagra.2495s0002
Cagra.7974s0003 Cagra.0690s0009 Cagra.0897s0023 Cagra.1952s0024 Cagra.2197s0028 Cagra.3631s0008 Cagra.0202s0038 Cagra.0925s0031 Cagra.1671s0005 Cagra.0568s0069 Cagra.2552s0016 Cagra.0926s0010 Cagra.2098s0017 Cagra.20992s0002 Cagra.10304s0024 Cagra.0448s0057 Cagra.1261s0008 Cagra.3706s0037 Cagra.2236s0002 Cagra.0562s0053 Cagra.1671s0002 Cagra.1642s0063 Cagra.0684s0010 Cagra.9415s0004 Cagra.15036s0046
Cagra.2489s0003 Cagra.0043s0014 Cagra.6624s0025 Cagra.7048s0003 Cagra.12501s0004 Cagra.0301s0081 Cagra.0712s0010 Cagra.11546s0002 Cagra.1225s0005 Cagra.1543s0001 Cagra.2564s0006 Cagra.9217s0021 Cagra.1179s0002 Cagra.0568s0052 Cagra.2991s0003 Cagra.3364s0015 Cagra.1036s0047 Cagra.2848s0084 Cagra.0562s0017 Cagra.5118s0004 Cagra.2954s0006 Cagra.0430s0007 Cagra.3691s0002 Cagra.1725s0087 Cagra.0316s0015
Cagra.3501s0084 Cagra.3166s0050 Cagra.0537s0003 Cagra.1917s0012 Cagra.1876s0006 Cagra.0133s0045 Cagra.0147s0011 Cagra.2956s0002 Cagra.3706s0025 Cagra.4239s0003 Cagra.23712s0001 Cagra.3364s0020 Cagra.21433s0002 Cagra.1136s0007 Cagra.1531s0001 Cagra.4849s0013 Cagra.8404s0001 Cagra.3793s0005 Cagra.1110s0006 Cagra.1329s0006 Cagra.1822s0092 Cagra.4273s0002 Cagra.6372s0002 Cagra.4093s0024 Cagra.3807s0050
Cagra.3631s0003 Cagra.2471s0027 Cagra.2346s0005 Cagra.0608s0003 Cagra.2495s0010 Cagra.4006s0022 Cagra.12398s0011 Cagra.1225s0033 Cagra.2519s0017 Cagra.3392s0006 Cagra.5588s0020 Cagra.3501s0019 Cagra.1995s0013 Cagra.5341s0002 Cagra.2897s0011 Cagra.4456s0009 Cagra.2235s0024 Cagra.1508s0081 Cagra.10840s0022 Cagra.16117s0001 Cagra.6617s0012 Cagra.21675s0001 Cagra.2197s0027 Cagra.0301s0084 Cagra.2460s0025
Cagra.1671s0298 Cagra.2104s0015 Cagra.1361s0018 Cagra.2117s0002 Cagra.2236s0004 Cagra.1211s0018 Cagra.1730s0002 Cagra.0764s0006 Cagra.0013s0004 Cagra.3501s0141 Cagra.0133s0003 Cagra.0255s0031 Cagra.1822s0023 Cagra.17198s0001 Cagra.1361s0064 Cagra.0542s0034 Cagra.3782s0016 Cagra.3598s0007 Cagra.0993s0079 Cagra.15036s0042 Cagra.0277s0001 Cagra.5641s0007 Cagra.1671s0094 Cagra.0210s0006 Cagra.0277s0030
Cagra.0534s0037 Cagra.0483s0071 Cagra.6622s0017 Cagra.0133s0114 Cagra.6254s0021 Cagra.1725s0015 Cagra.3924s0011 Cagra.0503s0001 Cagra.0086s0023 Cagra.4395s0079 Cagra.0736s0030 Cagra.7520s0006 Cagra.1905s0001 Cagra.0664s0011 Cagra.1136s0009 Cagra.3527s0012 Cagra.7094s0025 Cagra.1364s0002 Cagra.0434s0006 Cagra.6011s0019 Cagra.2236s0007 Cagra.2275s0001 Cagra.1310s0014 Cagra.2346s0016 Cagra.7352s0001
Cagra.0096s0007 Cagra.0114s0009 Cagra.10427s0011 Cagra.12804s0004 Cagra.1415s0014 Cagra.29788s0001 Cagra.0301s0048 Cagra.2925s0044 Cagra.0567s0005 Cagra.1361s0065 Cagra.11390s0001 Cagra.4553s0012 Cagra.2324s0001 Cagra.2776s0018 Cagra.0402s0066 Cagra.1508s0007 Cagra.5323s0019 Cagra.1225s0062 Cagra.9217s0010 Cagra.0363s0002 Cagra.3706s0047 Cagra.0043s0019 Cagra.0263s0005 Cagra.0050s0069 Cagra.0629s0020
Cagra.1062s0003 Cagra.3467s0024 Cagra.1535s0015 Cagra.1508s0024 Cagra.3784s0001 Cagra.6745s0011 Cagra.4686s0007 Cagra.3514s0011 Cagra.0891s0099 Cagra.2826s0013 Cagra.3807s0043 Cagra.3373s0058 Cagra.1725s0023 Cagra.3542s0004 Cagra.3704s0007 Cagra.7458s0002 Cagra.1757s0010 Cagra.0844s0013 Cagra.0799s0089 Cagra.9490s0003 Cagra.0796s0027 Cagra.0133s0047 Cagra.6254s0010 Cagra.0666s0039 Cagra.24049s0009
Cagra.1033s0006 Cagra.2935s0021 Cagra.4491s0004 Cagra.1390s0034 Cagra.1561s0047 Cagra.0133s0010 Cagra.0922s0007 Cagra.5414s0011 Cagra.6677s0010 Cagra.16014s0001 Cagra.2240s0005 Cagra.1642s0064 Cagra.2519s0057 Cagra.3373s0048 Cagra.0605s0071 Cagra.13895s0003 Cagra.6420s0002 Cagra.1619s0010 Cagra.4111s0010 Cagra.1418s0008 Cagra.2622s0046 Cagra.1085s0028 Cagra.3166s0044 Cagra.3501s0016 Cagra.7079s0005
Cagra.0133s0076 Cagra.23907s0017 Cagra.2774s0015 Cagra.0684s0011 Cagra.13073s0002 Cagra.1914s0028 Cagra.24395s0003 Cagra.3651s0001 Cagra.1365s0028 Cagra.0342s0011 Cagra.0050s0039 Cagra.7654s0006 Cagra.0104s0001 Cagra.1841s0006 Cagra.1681s0057 Cagra.0824s0060 Cagra.1225s0011 Cagra.1838s0025 Cagra.0568s0207 Cagra.0666s0037 Cagra.10427s0028 Cagra.4395s0069 Cagra.0993s0039 Cagra.3957s0001 Cagra.0301s0100
Cagra.0402s0012 Cagra.0391s0007 Cagra.0027s0008 Cagra.1189s0027 Cagra.3694s0001 Cagra.2515s0068 Cagra.0891s0096 Cagra.1961s0068 Cagra.0007s0020 Cagra.1013s0059 Cagra.1889s0020 Cagra.0650s0009 Cagra.0567s0012 Cagra.3678s0005 Cagra.4395s0054 Cagra.4396s0019 Cagra.0402s0069 Cagra.3364s0008 Cagra.0007s0094 Cagra.1945s0012 Cagra.0268s0011 Cagra.1189s0029 Cagra.6160s0036 Cagra.3782s0013 Cagra.5058s0005
Cagra.2830s0002 Cagra.1595s0001 Cagra.15036s0024 Cagra.4003s0036 Cagra.0062s0008 Cagra.4122s0002 Cagra.0026s0009 Cagra.2350s0032 Cagra.1725s0090 Cagra.1004s0015 Cagra.2991s0032 Cagra.1508s0122 Cagra.0568s0073 Cagra.2764s0003 Cagra.0114s0045 Cagra.0891s0040 Cagra.0568s0200 Cagra.4093s0016 Cagra.8694s0002 Cagra.1671s0343 Cagra.3807s0007 Cagra.1757s0023 Cagra.1365s0042 Cagra.2306s0010 Cagra.4354s0023
Cagra.0068s0014 Cagra.4003s0017 Cagra.1150s0031 Cagra.6011s0017 Cagra.3807s0010 Cagra.7865s0006 Cagra.0248s0080 Cagra.1336s0017 Cagra.0891s0075 Cagra.0917s0046 Cagra.2641s0006 Cagra.2281s0020 Cagra.4006s0038 Cagra.23907s0005 Cagra.1443s0003 Cagra.5518s0001 Cagra.0244s0007 Cagra.1080s0014 Cagra.0202s0024 Cagra.0050s0036 Cagra.0456s0004 Cagra.0736s0029 Cagra.5864s0004 Cagra.23063s0002 Cagra.1671s0167
Cagra.0897s0034 Cagra.1671s0183 Cagra.0050s0020 Cagra.0534s0013 Cagra.3501s0166 Cagra.2515s0026 Cagra.0605s0013 Cagra.2281s0008 Cagra.0342s0007 Cagra.1443s0009 Cagra.1629s0070 Cagra.2905s0006 Cagra.28639s0002 Cagra.4894s0024 Cagra.4395s0049 Cagra.1914s0010 Cagra.1043s0016 Cagra.1261s0026 Cagra.1725s0139 Cagra.0342s0021 Cagra.1777s0018 Cagra.0050s0101 Cagra.2637s0020 Cagra.0352s0026 Cagra.0596s0014
Cagra.2471s0018 Cagra.4739s0015 Cagra.0568s0011 Cagra.7053s0021 Cagra.0764s0004 Cagra.1268s0025 Cagra.7993s0012 Cagra.0682s0003 Cagra.1508s0011 Cagra.1561s0002 Cagra.5641s0031 Cagra.0094s0032 Cagra.10399s0006 Cagra.0568s0016 Cagra.6160s0026 Cagra.1189s0028 Cagra.3527s0035 Cagra.21829s0001 Cagra.3641s0015 Cagra.6160s0011 Cagra.1707s0004 Cagra.0926s0077 Cagra.3166s0002 Cagra.0897s0078 Cagra.2238s0010
Cagra.0736s0023 Cagra.0551s0059 Cagra.0690s0005 Cagra.6845s0078 Cagra.0608s0013 Cagra.0062s0024 Cagra.2181s0001 Cagra.1671s0237 Cagra.0686s0081 Cagra.0265s0004 Cagra.3432s0001 Cagra.0824s0097 Cagra.3763s0002 Cagra.0796s0028 Cagra.0568s0105 Cagra.1695s0019 Cagra.0568s0122 Cagra.6369s0008 Cagra.0888s0007 Cagra.0003s0031 Cagra.0080s0006 Cagra.0026s0040 Cagra.1681s0023 Cagra.6777s0023 Cagra.2117s0074
